Phosphatidylethanolamine biosynthesis in Trichophyton benhamiae CBS 112371

Class: Phospholipid metabolism. Proteins placed by automatic annotation (unreviewed entries).

Sub-pathway: phosphatidylethanolamine from CDP-diacylglycerol
Step 1 of 2: CDP-diacylglycerol--serine O-phosphatidyltransferase (EC 2.7.8.8). Genes: ARB_03470 (D4B4T0)
  a CDP-1,2-diacyl-sn-glycerol + L-serine = a 1,2-diacyl-sn-glycero-3-phospho-L-serine + CMP + H(+) [RHEA:16913]
Step 2 of 2: phosphatidylserine decarboxylase (EC 4.1.1.65). Genes: PSD1 (ARB_02140, D4B111)
  a 1,2-diacyl-sn-glycero-3-phospho-L-serine + H(+) = a 1,2-diacyl-sn-glycero-3-phosphoethanolamine + CO2 [RHEA:20828]

Not placed at a step:
Other members. Genes: ARB_02647 (D4B2B9)
